Organism: Trifolium pratense
Source: MapMan bin assignment (PLAZA 5.0)

Genes assigned to this bin (1):
- TPR.G27742

MapMan bin: Protein homeostasis > autophagy > phagophore expansion > membrane shuttling > ATG9-transport factor (ATG27)
Identifier: 19.3.3.5.2
Parent bin: Protein homeostasis > autophagy > phagophore expansion > membrane shuttling
